A KEGG organism pathway
Organism: Mycoplasma putrefaciens KS1 (Prokaryotes > Bacteria > Mycoplasmatota > Mycoplasma)
Derived from the reference map by orthology, which does not show that the pathway is active here.

Reactions
* UDP => dUDP. dUDP + Thioredoxin disulfide + H2O <=> Thioredoxin + UDP (R02018, EC 1.17.4.1). Catalysed by ribonucleoside-diphosphate reductase alpha chain: nrdE (MPUT_0666); ribonucleoside-diphosphate reductase beta chain: nrdF (MPUT_0664).
* dTMP => dTDP. ATP + dTMP <=> ADP + dTDP (R02094, EC 2.7.4.9). Catalysed by dTMP kinase: tmk (MPUT_0716).
* UMP <=> UDP. ATP + UMP <=> ADP + UDP (R00158, EC 2.7.4.22). Catalysed by uridylate kinase: pyrH (MPUT_0294).
* Uracil => UMP. UMP + Diphosphate <=> Uracil + 5-Phospho-alpha-D-ribose 1-diphosphate (R00966, EC 2.4.2.9). Catalysed by uracil phosphoribosyltransferase: upp (MPUT_0071).
* Uridine => UMP. ATP + Uridine <=> ADP + UMP (R00964, EC 2.7.1.48). Catalysed by uridine kinase: udk (MPUT_0369).
* Uridine => UMP. UTP + Uridine <=> UDP + UMP (R00967). Catalysed by uridine kinase: udk.
* Uridine => UMP. GTP + Uridine <=> GDP + UMP (R00968, EC 2.7.1.48). Catalysed by uridine kinase: udk.
* Uridine => UMP. ITP + Uridine <=> IDP + UMP (R00970). Catalysed by uridine kinase: udk.
* Uridine <=> Uracil. Uridine + Orthophosphate <=> Uracil + alpha-D-Ribose 1-phosphate (R01876, EC 2.4.2.2). Catalysed by pyrimidine-nucleoside phosphorylase: deoA-1 (MPUT_0121), deoA-2 (MPUT_0178).
* Uridine => UMP. dGTP + Uridine <=> dGDP + UMP (R01880). Catalysed by uridine kinase: udk.
* Uridine => UMP. dTTP + Uridine <=> dTDP + UMP (R02097). Catalysed by uridine kinase: udk.
* Uridine => UMP. dCTP + Uridine <=> dCDP + UMP (R02327). Catalysed by uridine kinase: udk.
* Uridine => UMP. dUTP + Uridine <=> dUDP + UMP (R02332). Catalysed by uridine kinase: udk.
* dUMP => dUDP. ATP + dUMP <=> ADP + dUDP (R02098, EC 2.7.4.9). Catalysed by dTMP kinase: tmk.
* Deoxyuridine => dUMP. ATP + Deoxyuridine <=> ADP + dUMP (R02099, EC 2.7.1.21). Catalysed by thymidine kinase: tdk (MPUT_0679).
* Deoxyuridine <=> Uracil. Deoxyuridine + Orthophosphate <=> Uracil + 2-Deoxy-D-ribose 1-phosphate (R02484, EC 2.4.2.2). Catalysed by pyrimidine-nucleoside phosphorylase: deoA-1, deoA-2.
* Thymidine => dTMP. ATP + Thymidine <=> ADP + dTMP (R01567, EC 2.7.1.21). Catalysed by thymidine kinase: tdk.
* Thymidine <=> Thymine + 2-Deoxy-D-ribose 1-phosphate. Thymidine + Orthophosphate <=> Thymine + 2-Deoxy-D-ribose 1-phosphate (R01570, EC 2.4.2.2). Catalysed by pyrimidine-nucleoside phosphorylase: deoA-1, deoA-2.
* Cytosine <=> Cytidine. Cytidine + Orthophosphate <=> Cytosine + alpha-D-Ribose 1-phosphate (R02296, EC 2.4.2.2). Catalysed by pyrimidine-nucleoside phosphorylase: deoA-1, deoA-2.
* Cytidine => CMP. ATP + Cytidine <=> ADP + CMP (R00513, EC 2.7.1.48). Catalysed by uridine kinase: udk.
* Cytidine => CMP. UTP + Cytidine <=> UDP + CMP (R00516). Catalysed by uridine kinase: udk.
* CMP <=> CDP. ATP + CMP <=> ADP + CDP (R00512, EC 2.7.4.25). Catalysed by CMP/dCMP kinase: cmk (MPUT_0400).
* CDP => dCDP. dCDP + Thioredoxin disulfide + H2O <=> Thioredoxin + CDP (R02024, EC 1.17.4.1). Catalysed by ribonucleoside-diphosphate reductase alpha chain: nrdE; ribonucleoside-diphosphate reductase beta chain: nrdF.
* dCMP => dUMP. dCMP + H2O <=> dUMP + Ammonia (R01663, EC 3.5.4.12). Catalysed by dCMP deaminase: dctD (MPUT_0490).
* Deoxycytidine => dCMP. ATP + Deoxycytidine <=> ADP + dCMP (R01666, EC 2.7.1.74). Catalysed by deoxyadenosine/deoxycytidine kinase: MPUT_0364.
* dCMP <=> dCDP. ATP + dCMP <=> ADP + dCDP (R01665, EC 2.7.4.25). Catalysed by CMP/dCMP kinase: cmk.
* Deoxycytidine => Deoxyuridine. Deoxycytidine + H2O <=> Deoxyuridine + Ammonia (R02485, EC 3.5.4.5). Catalysed by cytidine deaminase: cdd (MPUT_0160).
* Cytidine => CMP. GTP + Cytidine <=> GDP + CMP (R00517, EC 2.7.1.48). Catalysed by uridine kinase: udk.
* Cytidine => CMP. dATP + Cytidine <=> dADP + CMP (R01548). Catalysed by uridine kinase: udk.
* Cytidine => Uridine. Cytidine + H2O <=> Uridine + Ammonia (R01878, EC 3.5.4.5). Catalysed by cytidine deaminase: cdd.
* Cytidine => CMP. dGTP + Cytidine <=> dGDP + CMP (R02091). Catalysed by uridine kinase: udk.
* Cytidine => CMP. dCTP + Cytidine <=> dCDP + CMP (R02371). Catalysed by uridine kinase: udk.
* Cytidine => CMP. dUTP + Cytidine <=> dUDP + CMP (R02372). Catalysed by uridine kinase: udk.
* 2',3'-Cyclic UMP => 3'-UMP. 2',3'-Cyclic UMP + H2O <=> 3'-UMP (R03538, EC 3.1.4.16). Catalysed by 2',3'-cyclic-nucleotide 2'-phosphodiesterase: MPUT_0254.
* 2',3'-Cyclic CMP => 3'-CMP. 2',3'-Cyclic CMP + H2O <=> 3'-CMP (R03929, EC 3.1.4.16). Catalysed by 2',3'-cyclic-nucleotide 2'-phosphodiesterase: MPUT_0254.

Name of this pathway: Pyrimidine metabolism - Mycoplasma putrefaciens KS1
KEGG pathway mpf00240
Class: Metabolism > Nucleotide metabolism
